Biotin biosynthesis in Luteimonas gilva

Class: Cofactor biosynthesis. Proteins placed by automatic annotation (unreviewed entries).

Sub-pathway: 7,8-diaminononanoate from 8-amino-7-oxononanoate (SAM route)
Step 1 of 1: adenosylmethionine--8-amino-7-oxononanoate transaminase (EC 2.6.1.62). Genes: bioA (FCE95_07480, A0A4U5JZ24)
  (8S)-8-amino-7-oxononanoate + S-adenosyl-L-methionine = S-adenosyl-4-methylsulfanyl-2-oxobutanoate + (7R,8S)-7,8-diammoniononanoate [RHEA:16861]

Sub-pathway: biotin from 7,8-diaminononanoate
Step 1 of 2: dethiobiotin synthase (EC 6.3.3.3). Genes: bioD (FCE95_10790, A0A4U5JLQ7)
  (7R,8S)-7,8-diammoniononanoate + CO2 + ATP = (4R,5S)-dethiobiotin + ADP + phosphate + 3 H(+) [RHEA:15805]
Step 2 of 2: biotin synthase (EC 2.8.1.6). Genes: bioB (FCE95_07965, A0A4U5JNI1)
  (4R,5S)-dethiobiotin + (sulfur carrier)-SH + 2 reduced [2Fe-2S]-[ferredoxin] + 2 S-adenosyl-L-methionine = (sulfur carrier)-H + biotin + 2 5'-deoxyadenosine + 2 L-methionine + 2 oxidized [2Fe-2S]-[ferredoxin] [RHEA:22060]

Not placed at a step:
Member: malonyl-[acyl-carrier protein] O-methyltransferase (EC 2.1.1.197). Genes: bioC (FCE95_07950, A0A4U5JUH2)
  malonyl-[ACP] + S-adenosyl-L-methionine = malonyl-[ACP] methyl ester + S-adenosyl-L-homocysteine [RHEA:17105]
Member: 8-amino-7-oxononanoate synthase (EC 2.3.1.47). Genes: bioF (FCE95_07960, A0A4U5JKF9)
  6-carboxyhexanoyl-[ACP] + L-alanine + H(+) = (8S)-8-amino-7-oxononanoate + holo-[ACP] + CO2 [RHEA:42288]
Member: pimeloyl-[acyl-carrier protein] methyl ester esterase (EC 3.1.1.85). Genes: bioH (FCE95_07955, A0A4U5JR86)
  6-carboxyhexanoyl-[ACP] methyl ester + H2O = 6-carboxyhexanoyl-[ACP] + methanol + H(+) [RHEA:42700]
